Pathway: Benzoate degradation - Massilia varians
KEGG pathway mvar00362
Organism: Massilia varians (Prokaryotes > Bacteria > Betaproteobacteria > Massilia)
Derived from the reference map by orthology, which does not show that the pathway is active here.
Class: Metabolism > Xenobiotics biodegradation and metabolism

Catechol ortho-cleavage, catechol => 3-oxoadipate (module M00568, complete in this genome)
Step 1: Catechol => cis,cis-Muconate. Catechol + Oxygen <=> cis,cis-Muconate (R00817, EC 1.13.11.1). Catalysed by catechol 1,2-dioxygenase: catA_1 (MasN3_08550).
Step 2: cis,cis-Muconate <=> (S)-5-Oxo-2,5-dihydrofuran-2-acetate (R06989, EC 5.5.1.1). Catalysed by muconate cycloisomerase: catB (MasN3_08530).
Step 3: (S)-5-Oxo-2,5-dihydrofuran-2-acetate <=> 2-Oxo-2,3-dihydrofuran-5-acetate (R06990, EC 5.3.3.4). Catalysed by muconolactone D-isomerase: catC (MasN3_08540).
Step 4: 2-Oxo-2,3-dihydrofuran-5-acetate => 3-Oxoadipate. 2-Oxo-2,3-dihydrofuran-5-acetate + H2O <=> 3-Oxoadipate (R02991, EC 3.1.1.24). Catalysed by 3-oxoadipate enol-lactonase: MasN3_08600.

Further reactions
  Cyclohexane-1-carboxylate => trans-4-Hydroxycyclohexanecarboxylate. Cyclohexane-1-carboxylate + 2 Reduced ferredoxin + Oxygen + 2 H+ <=> trans-4-Hydroxycyclohexanecarboxylate + 2 Oxidized ferredoxin + H2O (R13327, EC 1.14.15.40). Catalysed by ferredoxin, 2Fe-2S: fdx_1 (MasN3_25810), fdx_2 (MasN3_26470), fdx_3 (MasN3_36340).
  3-Oxoadipate => 3-Oxoadipyl-CoA. Succinyl-CoA + 3-Oxoadipate <=> Succinate + 3-Oxoadipyl-CoA (R02990, EC 2.8.3.6). Catalysed by 3-oxoadipate CoA-transferase, alpha subunit: pcaI (MasN3_08610); 3-oxoadipate CoA-transferase, beta subunit: MasN3_08620.
  3-Oxoadipyl-CoA => Succinyl-CoA + Acetyl-CoA. Succinyl-CoA + Acetyl-CoA <=> CoA + 3-Oxoadipyl-CoA (R00829, EC 2.3.1.16, 2.3.1.174). Catalysed by acetyl-CoA acyltransferase: MasN3_07950; 3-oxoadipyl-CoA thiolase: paaJ (MasN3_08630), pcaF (MasN3_45720).
  2-Carboxy-2,5-dihydro-5-oxofuran-2-acetate <=> 2-Oxo-2,3-dihydrofuran-5-acetate. 2-Carboxy-2,5-dihydro-5-oxofuran-2-acetate <=> 2-Oxo-2,3-dihydrofuran-5-acetate + CO2 (R03470, EC 4.1.1.44). Catalysed by 4-carboxymuconolactone decarboxylase: MasN3_45910.
  Pimeloyl-CoA => 6-Carboxyhex-2-enoyl-CoA. Pimeloyl-CoA + NAD+ <=> 6-Carboxyhex-2-enoyl-CoA + NADH + H+ (R05311, EC 1.3.1.62). Catalysed by pimeloyl-CoA dehydrogenase large subunit: MasN3_23420; pimeloyl-CoA dehydrogenase small subunit: MasN3_23430.
  3-Hydroxypimeloyl-CoA => 3-Oxopimeloyl-CoA. 3-Hydroxypimeloyl-CoA + NAD+ <=> 3-Oxopimeloyl-CoA + NADH + H+ (R05305, EC 1.1.1.35). Catalysed by 3-hydroxyacyl-CoA dehydrogenase: MasN3_07940, MasN3_25400.
  3-Oxopimeloyl-CoA => Glutaryl-CoA. 3-Oxopimeloyl-CoA + CoA <=> Glutaryl-CoA + Acetyl-CoA (R05586, EC 2.3.1.16). Catalysed by acetyl-CoA acyltransferase: MasN3_07950.
  Glutaryl-CoA => Crotonoyl-CoA. Glutaryl-CoA + Electron-transferring flavoprotein <=> Crotonoyl-CoA + Reduced electron-transferring flavoprotein + CO2 (R02488, EC 1.3.8.6). Catalysed by glutaryl-CoA dehydrogenase: gcdH (MasN3_46610).
  (S)-3-Hydroxybutanoyl-CoA => Acetoacetyl-CoA. (S)-3-Hydroxybutanoyl-CoA + NADP+ <=> Acetoacetyl-CoA + NADPH + H+ (R01976, EC 1.1.1.157). Catalysed by 3-hydroxybutyryl-CoA dehydrogenase: MasN3_45750.
  Acetoacetyl-CoA => Acetyl-CoA. 2 Acetyl-CoA <=> CoA + Acetoacetyl-CoA (R00238, EC 2.3.1.16, 2.3.1.9). Catalysed by acetyl-CoA C-acetyltransferase: MasN3_01440, phbA (MasN3_03250); acetyl-CoA acyltransferase: MasN3_07950.
  Benzoate => (1R,6S)-1,6-Dihydroxycyclohexa-2,4-diene-1-carboxylate. Benzoate + NADH + H+ + Oxygen <=> (1R,6S)-1,6-Dihydroxycyclohexa-2,4-diene-1-carboxylate + NAD+ (R05621, EC 1.14.12.10). Catalysed by benzoate/toluate 1,2-dioxygenase subunit alpha: benA (MasN3_08560); benzoate/toluate 1,2-dioxygenase subunit beta: benB (MasN3_08570); benzoate/toluate 1,2-dioxygenase reductase component: benC (MasN3_08580).
  (1R,6S)-1,6-Dihydroxycyclohexa-2,4-diene-1-carboxylate => Catechol. (1R,6S)-1,6-Dihydroxycyclohexa-2,4-diene-1-carboxylate + NAD+ <=> Catechol + NADH + CO2 + H+ (R00813, EC 1.3.1.25). Catalysed by dihydroxycyclohexadiene carboxylate dehydrogenase: benD (MasN3_08590).
  Benzoate => (1R,6S)-1,6-Dihydroxycyclohexa-2,4-diene-1-carboxylate. Benzoate + NADPH + H+ + Oxygen <=> (1R,6S)-1,6-Dihydroxycyclohexa-2,4-diene-1-carboxylate + NADP+ (R05622, EC 1.14.12.10). Catalysed by benzoate/toluate 1,2-dioxygenase subunit alpha: benA; benzoate/toluate 1,2-dioxygenase subunit beta: benB; benzoate/toluate 1,2-dioxygenase reductase component: benC.

Modules complete in this genome
  Benzoate degradation, benzoate => catechol / methylbenzoate => methylcatechol (M00551)
  Catechol ortho-cleavage, catechol => 3-oxoadipate (M00568)
